Pathway: Various types of N-glycan biosynthesis - Lucilia sericata (common green bottle fly)
KEGG pathway lsq00513
Organism: Lucilia sericata (common green bottle fly) (Eukaryotes > Animals > Insects > Diptera)
Projected from a reference pathway through KEGG orthologs, so not all of it need apply to this organism.
Class: Metabolism > Glycan biosynthesis and metabolism

## Reactions
  (Glc)3 (GlcNAc)2 (Man)9 (PP-Dol)1 + Protein asparagine => Dolichyl diphosphate + (Glc)3 (GlcNAc)2 (Man)9 (Asn)1. Protein asparagine + G00008 <=> Dolichyl diphosphate + G00009 (R05976, EC 2.4.99.18). Catalysed by dolichyl-diphosphooligosaccharide---protein glycosyltransferase subunit 4: 119610258; dolichyl-diphosphooligosaccharide---protein glycosyltransferase: Stt3B (119601878), 119612369, 119613241; dolichyl-diphosphooligosaccharide---protein glycosyltransferase subunit 1 (ribophorin I): 119610748; dolichyl-diphosphooligosaccharide---protein glycosyltransferase subunit 2 (ribophorin II): OstDelta (119600475); dolichyl-diphosphooligosaccharide---protein glycosyltransferase subunit DAD1/OST2: Dad1 (119616485); dolichyl-diphosphooligosaccharide---protein glycosyltransferase subunit DDOST/WBP1: Ost48 (119605990); dolichyl-diphosphooligosaccharide---protein glycosyltransferase subunit MAGT1/TUSC3: Ostgamma (119609975); oligosaccharyltransferase complex subunit OSTC: 119603339; transmembrane protein 258: kud (119604766); dolichyl-diphosphooligosaccharide--protein glycosyltransferase subunit KCP2: 119611258.
  (GlcNAc)2 (Man)9 (Asn)1 => (GlcNAc)2 (Man)8 (Asn)1. H2O + G00011 <=> D-Mannose + G10694 (R06722, EC 3.2.1.209). Catalysed by endoplasmic reticulum Man9GlcNAc2 1,2-alpha-mannosidase: alpha-Man-Ib (119605727).
  (GlcNAc)2 (Man)8 (Asn)1 => (GlcNAc)2 (Man)5 (Asn)1. G10694 + 3 H2O <=> G00012 + 3 D-Mannose (R12479, EC 3.2.1.113). Catalysed by mannosyl-oligosaccharide alpha-1,2-mannosidase: alpha-Man-Ia (119612250).
  (GlcNAc)2 (Man)5 (Asn)1 => (GlcNAc)3 (Man)5 (Asn)1. UDP-N-acetyl-D-glucosamine + G00012 <=> UDP + G00013 (R05983, EC 2.4.1.101). Catalysed by alpha-1,3-mannosyl-glycoprotein beta-1,2-N-acetylglucosaminyltransferase: 119608180.
  (GlcNAc)3 (Man)5 (Asn)1 => (GlcNAc)3 (Man)3 (Asn)1. G00013 + 2 H2O <=> G00014 + 2 alpha-D-Mannose (R05984, EC 3.2.1.114). Catalysed by alpha-mannosidase II: alpha-Man-IIa (119601914).
  (GlcNAc)3 (Man)3 (Asn)1 => (GlcNAc)4 (Man)3 (Asn)1. UDP-N-acetyl-D-glucosamine + G00014 <=> UDP + G00015 (R05985, EC 2.4.1.143). Catalysed by alpha-1,6-mannosyl-glycoprotein beta-1,2-N-acetylglucosaminyltransferase: Mgat2 (119601915).
  (GlcNAc)4 (Man)3 (Asn)1 => Core fucose. GDP-L-fucose + G00015 <=> GDP + Core fucose (R05988, EC 2.4.1.68). Catalysed by glycoprotein 6-alpha-L-fucosyltransferase: FucT6 (119612949).
  (GlcNAc)4 (Man)3 (Xyl)1 (Asn)1 => (GlcNAc)4 (LFuc)1 (Man)3 (Xyl)1 (Asn)1. GDP-L-fucose + G00179 <=> GDP + G13056 (R09318, EC 2.4.1.214). Catalysed by glycoprotein 3-alpha-L-fucosyltransferase: 119602941, 119611307.
  (GlcNAc)3 (Man)3 (Asn)1 => (GlcNAc)3 (LFuc)1 (Man)3 (Asn)1. GDP-L-fucose + G00014 <=> GDP + G10770 (R09319, EC 2.4.1.68). Catalysed by glycoprotein 6-alpha-L-fucosyltransferase: FucT6.
  (Gal)1 (GlcNAc)3 (LFuc)1 (Man)3 (Asn)1 => (Gal)1 (GlcNAc)2 (LFuc)1 (Man)3 (Asn)1. G13057 + H2O <=> N-Acetyl-D-glucosamine + G13058 (R09323, EC 3.2.1.52). Catalysed by hexosaminidase: 119600523.
  (Gal)1 (GlcNAc)2 (LFuc)1 (Man)3 (Asn)1 => (Gal)1 (GlcNAc)2 (LFuc)2 (Man)3 (Asn)1. GDP-L-fucose + G13058 <=> GDP + G13059 (R09324, EC 2.4.1.-). Catalysed by alpha-1,3-fucosyltransferase: 119608462, 119608463, 119608466.
  (GlcNAc)3 (LFuc)1 (Man)3 (Asn)1 => (GlcNAc)3 (LFuc)2 (Man)3. GDP-L-fucose + G10770 <=> GDP + G05477 (R11318, EC 2.4.1.214). Catalysed by glycoprotein 3-alpha-L-fucosyltransferase: 119602941, 119611307.
  (GlcNAc)3 (LFuc)2 (Man)3 => (GlcNAc)2 (LFuc)2 (Man)3 (Asn)1. G05477 + H2O <=> G10920 + N-Acetyl-D-glucosamine (R11317, EC 3.2.1.52). Catalysed by beta-hexosaminidase Fdl: 119606056.
  UDP-N-acetyl-D-glucosamine + N-Acetyl-D-glucosaminyldiphosphodolichol <=> UDP + N,N'-Chitobiosyldiphosphodolichol (R05970, EC 2.4.1.141). Catalysed by beta-1,4-N-acetylglucosaminyltransferase: Alg13 (119608940); beta-1,4-N-acetylglucosaminyltransferase: Alg14 (119604681).
  GDP-D-mannose + N,N'-Chitobiosyldiphosphodolichol <=> GDP + G00003 (R05972, EC 2.4.1.142). Catalysed by beta-1,4-mannosyltransferase: 119606838, 119610734.
  GDP-D-mannose + G00003 <=> GDP + G00004 (R05973, EC 2.4.1.132). Catalysed by alpha-1,3/alpha-1,6-mannosyltransferase: Alg2 (119609888).
  UDP-N-acetyl-D-glucosamine + G00015 <=> UDP + G00020 (R05987, EC 2.4.1.145). Catalysed by alpha-1,3-mannosylglycoprotein beta-1,4-N-acetylglucosaminyltransferase A/B: 119615059.
  G00005 + GDP-D-mannose <=> G10526 + GDP (R06127, EC 2.4.1.131). Catalysed by alpha-1,2-mannosyltransferase: Alg11 (119600858).
  G10526 + GDP-D-mannose <=> G00006 + GDP (R06128, EC 2.4.1.131). Catalysed by alpha-1,2-mannosyltransferase: Alg11.
  GDP-D-mannose + G00004 <=> GDP + G00005 (R06238, EC 2.4.1.257). Catalysed by alpha-1,3/alpha-1,6-mannosyltransferase: Alg2.
  Dolichyl phosphate D-mannose + G00006 <=> Dolichyl phosphate + G10595 (R06258, EC 2.4.1.258). Catalysed by alpha-1,3-mannosyltransferase: Alg3 (119610867).
  Dolichyl phosphate D-mannose + G10596 <=> Dolichyl phosphate + G10597 (R06260, EC 2.4.1.260). Catalysed by alpha-1,6-mannosyltransferase: Alg12 (119601700).
  Dolichyl phosphate D-mannose + G10597 <=> Dolichyl phosphate + G00007 (R06261, EC 2.4.1.261). Catalysed by alpha-1,2-mannosyltransferase: Alg9 (119610541).

## Interactions and regulation (reference wiring, genes placed by orthology)
  alpha-Man-Ib is linked to alpha-Man-Ia (relation type not given).
  alpha-Man-Ia is linked to 119608180 [MGAT1] (relation type not given).
  119608180 [MGAT1] is linked to alpha-Man-IIa (relation type not given).
  alpha-Man-IIa is linked to Mgat2 (relation type not given).
  119602941 [glycoprotein 3-alpha-L-fucosyltransferase]/119611307 [glycoprotein 3-alpha-L-fucosyltransferase] is linked to Hexo2/Hexo1/119607571 [HEXA_B] (relation type not given).

## Other genes on the map
  Hexo2 (119599946): chitooligosaccharidolytic beta-N-acetylglucosaminidase [K12373; EC 3.2.1.52]
  Hexo1 (119603702): chitooligosaccharidolytic beta-N-acetylglucosaminidase isoform X1 [K12373; EC 3.2.1.52]
  119607571: beta-hexosaminidase subunit beta-like isoform X1 [K12373; EC 3.2.1.52]

## Modules complete in this genome
  N-glycosylation by oligosaccharyltransferase (M00072)
